Chorismate biosynthesis in Zymoseptoria tritici IPO323

Class: Metabolic intermediate biosynthesis. Proteins placed by automatic annotation (unreviewed entries).

Sub-pathway: chorismate from D-erythrose 4-phosphate and phosphoenolpyruvate
Step 1 of 7: 3-deoxy-7-phosphoheptulonate synthase (EC 2.5.1.54). Genes: MYCGRDRAFT_107190 (F9WZ63)
  D-erythrose 4-phosphate + phosphoenolpyruvate + H2O = 7-phospho-2-dehydro-3-deoxy-D-arabino-heptonate + phosphate [RHEA:14717]
Step 6 of 7: 3-phosphoshikimate 1-carboxyvinyltransferase (EC 2.5.1.19); 3-dehydroquinate synthase (EC 4.2.3.4); 3-dehydroquinate dehydratase (EC 4.2.1.10); shikimate dehydrogenase (NADP(+)) (EC 1.1.1.25); shikimate kinase (EC 2.7.1.71). Genes: ARO1 (MYCGRDRAFT_65516, F9WWA5)
  3-phosphoshikimate + phosphoenolpyruvate = 5-O-(1-carboxyvinyl)-3-phosphoshikimate + phosphate [RHEA:21256]
  7-phospho-2-dehydro-3-deoxy-D-arabino-heptonate = 3-dehydroquinate + phosphate [RHEA:21968]
  3-dehydroquinate = 3-dehydroshikimate + H2O [RHEA:21096]
  shikimate + NADP(+) = 3-dehydroshikimate + NADPH + H(+) [RHEA:17737]
  shikimate + ATP = 3-phosphoshikimate + ADP + H(+) [RHEA:13121]
Step 7 of 7: chorismate synthase (EC 4.2.3.5). Genes: MYCGRDRAFT_101785 (F9XNY8)
  5-O-(1-carboxyvinyl)-3-phosphoshikimate = chorismate + phosphate [RHEA:21020]
